Metabolism of folate and pterines

Organism: Plasmodium falciparum
Source: Reactome R-PFA-196757; GO: folic acid metabolic process (GO:0046655)

Inferred computationally, by protein orthology, from the curated human pathway; names of forms and residue numbers follow that pathway's proteins.

Part of: Metabolism of water-soluble vitamins and cofactors

Evidence (PubMed): 10466189, 11001804

Steps, following the curated links (steps without a link are placed after those that make their inputs):

Step 1: MTHFD1L dimer ligates HCOOH to THF to form 10-formyl-THF
Inputs: ATP + THF + HCOOH
Outputs: Pi + ADP + 10-formyl-THF
Takes place in: mitochondrial matrix
Catalysed by: MTHFD1L dimer, formate-tetrahydrofolate ligase activity (EC 6.3.4.3)
Where:
  THF = (6S)-5,6,7,8-tetrahydrofolate(2-)
  HCOOH = formate
  10-formyl-THF = (6R)-10-formyltetrahydrofolate(2-)
  MTHFD1L dimer = complex of 2 MTHFD1L (PF3D7_0630700)
Evidence (PubMed): 19948730, 12937168, 16171773
Next: step 2

Step 2: MTHFD2, D2L oxidise 5,10-methylene-THF to 5,10-methenyl-THF
Inputs: NAD + 5,10-methylene-THF
Outputs: 5,10-methenyl-THF + NADH
Takes place in: mitochondrial matrix
Catalysed by: MTHFD2, D2L, methenyltetrahydrofolate cyclohydrolase activity (EC 3.5.4.9)
Where:
  5,10-methylene-THF = (6R)-5,10-methylenetetrahydrofolate(2-)
  5,10-methenyl-THF = (6R)-5,10-methenyltetrahydrofolate
  MTHFD2, D2L = any of MTHFD2 (PF3D7_0630700), MTHFD2L (PF3D7_0630700)
Evidence (PubMed): 24733394, 21163947, 8218174
Next: step 3

Step 3: MTHFD2, D2L oxidise 5,10-methenyl-THF to 10-formyl-THF
Inputs: 5,10-methenyl-THF + H2O
Outputs: 10-formyl-THF
Takes place in: mitochondrial matrix
Catalysed by: MTHFD2, D2L, methylenetetrahydrofolate dehydrogenase (NAD+) activity (EC 1.5.1.15)
Evidence (PubMed): 24733394, 21163947, 8218174
Next: step 4

Step 4: MTHFD1L transforms 10-formyl-THF to HCOOH and THF
Inputs: Pi + ADP + 10-formyl-THF
Outputs: ATP + HCOOH + THF
Takes place in: mitochondrial matrix
Catalysed by: MTHFD1L dimer, formate-tetrahydrofolate ligase activity (EC 6.3.4.3)
Evidence (PubMed): 19948730, 12937168, 16171773

Step 5: MTHFD1 dimer ligates HCOOH to THFPG to form 10-formyl-THFPG
Inputs: ATP + THFPG + HCOOH
Outputs: 10-formyl-THFPG + Pi + ADP
Takes place in: cytosol
Catalysed by: MTHFD1 dimer, formate-tetrahydrofolate ligase activity (EC 6.3.4.3)
Where:
  THFPG = tetrahydrofolyl-poly(glutamic acid) macromolecule
  10-formyl-THFPG = 10-formyltetrahydrofolyl polyglutamate macromolecule
  MTHFD1 dimer = complex of 2 MTHFD1 (PF3D7_0630700)
Evidence (PubMed): 3871768, 3053686
Next: step 6

Step 6: MTHFD1 dimer transforms 10-formyl-THFPG to 5,10-methenyl-THFPG
Inputs: 10-formyl-THFPG
Outputs: 5,10-methenyl-THFPG + H2O
Takes place in: cytosol
Catalysed by: MTHFD1 dimer, methenyltetrahydrofolate cyclohydrolase activity (EC 3.5.4.9)
Where:
  5,10-methenyl-THFPG = 5,10-methenyltetrahydrofolate polyglutamate macromolecule
Evidence (PubMed): 3871768, 3053686
Next: step 7

Step 7: MTHFD1 dimer dehydrogenates 5,10-methenyl-THFPG to 5,10-methylene-THFPG
Inputs: 5,10-methenyl-THFPG + H+ + NADPH
Outputs: NADP+ + 5,10-methylene-THFPG
Takes place in: cytosol
Catalysed by: MTHFD1 dimer, methylenetetrahydrofolate dehydrogenase (NADP+) activity (EC 1.5.1.5)
Where:
  5,10-methylene-THFPG = 5,10-methylenetetrahydrofolate polyglutamate macromolecule
Evidence (PubMed): 3871768, 3053686

Step 8: 5,10-methyleneTHF polyglutamate + NADP+ <=> 5,10-methenylTHF polyglutamate + NADPH + H+
Inputs: NADP+ + 5,10-methylene-THFPG
Outputs: 5,10-methenyl-THFPG + H+ + NADPH
Takes place in: cytosol
Catalysed by: MTHFD1 dimer, methylenetetrahydrofolate dehydrogenase (NADP+) activity (EC 1.5.1.5)
Evidence (PubMed): 3871768, 3053686
Next: step 9

Step 9: 5,10-methenylTHF polyglutamate + H2O <=> 10-formylTHF polyglutamate
Inputs: 5,10-methenyl-THFPG + H2O
Outputs: 10-formyl-THFPG
Takes place in: cytosol
Catalysed by: MTHFD1 dimer, methenyltetrahydrofolate cyclohydrolase activity (EC 3.5.4.9)
Evidence (PubMed): 3871768, 3053686

Step 10: SLC25A32 transports THF from cytosol to mitochondrial matrix
Inputs: THF [cytosol]
Outputs: THF [mitochondrial matrix]
Catalysed by: SLC25A32 (PF3D7_0811100) [mitochondrial inner membrane], folic acid transmembrane transporter activity
Evidence (PubMed): 10978331, 8662720

Step 11: SLC25A32 transports THF from mitochondrial matrix to cytosol
Inputs: THF [mitochondrial matrix]
Outputs: THF [cytosol]
Catalysed by: SLC25A32 (PF3D7_0811100) [mitochondrial inner membrane], folic acid transmembrane transporter activity
Evidence (PubMed): 10978331, 8662720

Step 12: MTHFS transforms 5-formyl-THFPG to 5,10-methenyl-THFPG
Inputs: ATP + 5-formyl-THFPG
Outputs: 5,10-methenyl-THFPG + H+ + Pi + ADP
Takes place in: cytosol
Catalysed by: MTHFS (PF3D7_1245000), 5-formyltetrahydrofolate cyclo-ligase activity (EC 6.3.3.2)
Where:
  5-formyl-THFPG = 5-methyltetrahydrofolyl polyglutamate macromolecule
Evidence (PubMed): 8522195, 3801490

Members (3): PF3D7_0630700, PF3D7_0811100, PF3D7_1245000